Organism: Methanofollis formosanus. Proteins placed by automatic annotation (unreviewed entries).

Sub-pathway: UDP-N-acetyl-alpha-D-glucosamine from N-acetyl-alpha-D-glucosamine 1-phosphate
Step 1 of 1: UDP-N-acetylglucosamine diphosphorylase (EC 2.7.7.23); glucosamine-1-phosphate N-acetyltransferase (EC 2.3.1.157). Genes: E2N92_07180 (A0A8G1A0K8), E2N92_07175 (A0A8G1A2H4)
  N-acetyl-alpha-D-glucosamine 1-phosphate + UTP + H(+) = UDP-N-acetyl-alpha-D-glucosamine + diphosphate [RHEA:13509]
  alpha-D-glucosamine 1-phosphate + acetyl-CoA = N-acetyl-alpha-D-glucosamine 1-phosphate + CoA + H(+) [RHEA:13725]

Pathway: UDP-N-acetyl-alpha-D-glucosamine biosynthesis (nucleotide-sugar biosynthesis) in Methanofollis formosanus.
